Organism: Helianthus annuus
Source: MapMan bin assignment (PLAZA 5.0)

Genes assigned to this bin (3):
- HanXRQChr17g0538471
- HanXRQChr01g0015831
- HanXRQChr02g0048951

MapMan bin: Cell wall organisation > pectin > modification and degradation > polygalacturonase activities > polygalacturonase (QRT2)
Identifier: 21.3.5.1.1
Parent bin: Cell wall organisation > pectin > modification and degradation > polygalacturonase activities
